MapMan bin: Cell division > meiotic recombination > meiotic double strand break initiation > meiotic topoisomerase-VI complex > accessory component RHL1
Species: Manihot esculenta
Database: MapMan bin assignment (MapMan store resource 540)
Identifier: 13.3.2.1.4
Parent bin: Cell division > meiotic recombination > meiotic double strand break initiation > meiotic topoisomerase-VI complex

Genes assigned to this bin (1):
- LOC110609425 (DNA-binding protein RHL1)
